# Protein modification > acetylation > NatC N-terminal acetylase complex

Organism: Chlamydomonas reinhardtii
Source: MapMan bin assignment (PLAZA 5.0)

Protein modification > acetylation > NatC N-terminal acetylase complex > catalytic component NAA30 (1):
- CHLRE_14g623800v5 (uncharacterized protein)

Protein modification > acetylation > NatC N-terminal acetylase complex > auxiliary component NAA35 (1):
CHLRE_06g300650v5

Identifier: 18.2.3
Parent bin: Protein modification > acetylation
Child terms with annotated genes: Protein modification > acetylation > NatC N-terminal acetylase complex > catalytic component NAA30 (1); Protein modification > acetylation > NatC N-terminal acetylase complex > auxiliary component NAA35 (1)
